# Pithd1
Organism: Mus musculus (translated from human by orthology)
Evidence: text mining, prediction, high-throughput screens or automatic expansion of pathway diagrams; not curated as such by hand
Identifier: Q8BWR2
Protein name: PITH domain-containing protein 1

Text-mined or predicted regulation:
1. E2f4 (Transcription factor E2F4) regulates transcription of Pithd1 [PAZAR, DoRothEA confidence D; PMID 21247883]
2. Transcription factors without a cited paper, each regulates transcription of Pithd1: Cebpa, Ctcf, Egr1, Ets1, Fos, Foxp1, Hnf4a [PAZAR, DoRothEA confidence D]; Gata1, Tal1 [ENCODE-proximal]